Cysteine and methionine metabolism - Bombilactobacillus bombi
KEGG pathway lbm00270
Organism: Bombilactobacillus bombi (Prokaryotes > Bacteria > Bacilli > Bombilactobacillus)
The steps and any description are KEGG's general ones. This genome's genes are matched to them by orthology.
Class: Metabolism > Amino acid metabolism

Cysteine and methionine are sulfur-containing amino acids. Cysteine is synthesized from serine through different pathways in different organism groups. In bacteria and plants, cysteine is converted from serine (via acetylserine) by transfer of hydrogen sulfide. In animals, methionine-derived homocysteine is used as sulfur source and its condensation product with serine (cystathionine) is converted to cysteine. Cysteine is metabolized to pyruvate in multiple routes. Methionine is an essential amino acid, which animals cannot synthesize. In bacteria and plants, methionine is synthesized from aspartate. S-Adenosylmethionine (SAM), synthesized from methionine and ATP, is a methyl group donor in many important transfer reactions including DNA methylation for regulation of gene expression. SAM may also be used to regenerate methionine in the methionine salvage pathway.

Cysteine biosynthesis, methionine => cysteine (module M00609, partly present):
1) L-Methionine => S-Adenosyl-L-methionine. Orthophosphate + Diphosphate + S-Adenosyl-L-methionine <=> ATP + L-Methionine + H2O (R00177, EC 2.5.1.6). Catalysed by S-adenosylmethionine synthetase: DS830_01625.
2) S-Adenosyl-L-methionine => S-Adenosyl-L-homocysteine. Reaction R10404. No gene is listed for this step.
3) S-Adenosyl-L-homocysteine => S-Ribosyl-L-homocysteine. S-Adenosyl-L-homocysteine + H2O <=> S-Ribosyl-L-homocysteine + Adenine (R00194, EC 3.2.2.9). Catalysed by adenosylhomocysteine nucleosidase: DS830_03780.
4) S-Ribosyl-L-homocysteine => L-Homocysteine. S-Ribosyl-L-homocysteine <=> (S)-4,5-Dihydroxypentane-2,3-dione + L-Homocysteine (R01291, EC 4.4.1.21). Catalysed by S-ribosylhomocysteine lyase: DS830_05565.
5) L-Homocysteine => L-Cystathionine. Reaction R10305. No gene is listed for this step.
6) L-Cystathionine <=> L-Cysteine. Reaction R01001. No gene is listed for this step.

Further reactions:
5'-Methylthioadenosine => 5-Methylthio-D-ribose. 5'-Methylthioadenosine + H2O <=> Adenine + 5-Methylthio-D-ribose (R01401, EC 3.2.2.9). Catalysed by adenosylhomocysteine nucleosidase: DS830_03780.
L-Aspartate => 4-Phospho-L-aspartate. ATP + L-Aspartate <=> ADP + 4-Phospho-L-aspartate (R00480, EC 2.7.2.4). Catalysed by aspartate kinase: DS830_04210.
4-Phospho-L-aspartate => L-Aspartate 4-semialdehyde. L-Aspartate 4-semialdehyde + Orthophosphate + NADP+ <=> 4-Phospho-L-aspartate + NADPH + H+ (R02291, EC 1.2.1.11). Catalysed by aspartate-semialdehyde dehydrogenase: DS830_04175.
L-Cystathionine => L-Homocysteine. L-Cystathionine + H2O <=> L-Homocysteine + Ammonia + Pyruvate (R01286, EC 4.4.1.13). Catalysed by cysteine-S-conjugate beta-lyase: DS830_08485, DS830_08790.
2-Oxobutanoate <=> (S)-2-Aminobutanoate. (S)-2-Aminobutanoate + 2-Oxoglutarate <=> 2-Oxobutanoate + L-Glutamate (R10991, EC 2.6.1.42). Catalysed by branched-chain amino acid aminotransferase: DS830_05160.
L-Cysteine <=> Pyruvate. L-Cysteine + H2O <=> Hydrogen sulfide + Pyruvate + Ammonia (R00782, EC 4.4.1.13). Catalysed by cysteine-S-conjugate beta-lyase: DS830_08485, DS830_08790.
Mercaptopyruvate => 3-Mercaptolactate. 3-Mercaptolactate + NAD+ <=> Mercaptopyruvate + NADH + H+ (R03104, EC 1.1.1.27). Catalysed by L-lactate dehydrogenase: DS830_06345, DS830_00385, DS830_03625.
L-Cystine => Thiocysteine. L-Cystine + H2O <=> Pyruvate + Ammonia + Thiocysteine (R02408, EC 4.4.1.13). Catalysed by cysteine-S-conjugate beta-lyase: DS830_08485, DS830_08790.

Compounds on the reference map, across all species:
S-Adenosyl-L-methionine; S-Adenosyl-L-homocysteine; Pyruvate; L-Alanine; L-Aspartate; Glutathione; Sulfate; L-Serine; L-Methionine; Sulfite; L-Cysteine; 2-Oxobutanoate; L-Homocysteine; 5'-Methylthioadenosine; 3-Phospho-D-glycerate; L-Homoserine; Hydrogen sulfide; Methanethiol; L-Aspartate 4-semialdehyde; L-Cystine; L-Cysteate; 3-Sulfino-L-alanine; D-Cysteine; Mercaptopyruvate; O-Acetyl-L-serine; O-Phospho-L-serine; O-Acetyl-L-homoserine; O-Phospho-L-homoserine; O-Succinyl-L-homoserine; S-Adenosylmethioninamine; 4-Methylthio-2-oxobutanoic acid; 1-Aminocyclopropane-1-carboxylate; L-Homocystine; Thiocysteine; Dehydroalanine; L-Cystathionine; (S)-2-Aminobutanoate; L-Methionine S-oxide; 4-Phospho-L-aspartate; 5-Methylthio-D-ribose; N-Formylmethionine; 3-Phosphonooxypyruvate; S-Inosyl-L-homocysteine; S-Ribosyl-L-homocysteine; S-Methyl-5-thio-D-ribose 1-phosphate; S-Methyl-5-thio-D-ribulose 1-phosphate; Nicotianamine; Aminoacyl-L-methionine; S-Glutathionyl-L-cysteine; 3-Sulfinylpyruvate; 3-Sulfopyruvate; 3-Mercaptolactate; S-Sulfo-L-cysteine; Ethylene; 3-(Methylthio)propanoate; Sulfur dioxide; 1-Deoxy-D-xylulose 5-phosphate; HSO3-; (S)-3-Sulfolactate; (2R)-3-Sulfolactate; 1,2-Dihydroxy-5-(methylthio)pent-1-en-3-one; 2,3-Diketo-5-methylthiopentyl-1-phosphate; 2-Hydroxy-3-keto-5-methylthiopentenyl-1-phosphate; N-Acyl-L-homoserine lactone; 5'-S-Methyl-5'-thioinosine; gamma-L-Glutamyl-L-2-aminobutyrate; Ophthalmate; S-Methyl-1-thio-D-xylulose 5-phosphate

Related pathways:
Glycolysis / Gluconeogenesis; Alanine, aspartate and glutamate metabolism; Glycine, serine and threonine metabolism; Valine, leucine and isoleucine biosynthesis; Taurine and hypotaurine metabolism; Glutathione metabolism; Pyruvate metabolism; Propanoate metabolism; Pantothenate and CoA biosynthesis; Terpenoid backbone biosynthesis
